Mureine biosynthesis in Mycolicibacillus koreensis JCM 19956

Genome GCF_010731835.1 (Actinomycetota); 11 of 11 orthologous groups present.

- MurA, UDP-N-acetylglucosamine enolpyruvyl transferase (COG0766; EC 2.5.1.7): G6N11_RS00805 (WP_085305602.1, 418 aa)
- MurB, UDP-N-acetylmuramate dehydrogenase (COG0812; 1.3.1.98): G6N11_RS06590 (WP_174254731.1, 353 aa), G6N11_RS12820 (WP_085303153.1, 352 aa)
- MurC, UDP-N-acetylmuramate-alanine ligase (COG0773; EC 6.3.2.8): G6N11_RS02840 (WP_085302354.1, 465 aa)
- MurD, UDP-N-acetylmuramoylalanine-D-glutamate ligase (COG0771; EC 6.3.2.9): G6N11_RS02825 (WP_085302320.1, 486 aa)
- MurE, UDP-N-acetylmuramyl tripeptide synthase (COG0769; EC 6.3.2.13): G6N11_RS02810 (WP_085302360.1, 505 aa), G6N11_RS20585 (WP_069391758.1, 411 aa)
- MurF, UDP-N-acetylmuramyl pentapeptide synthase (COG0770; EC 6.3.2.10): G6N11_RS02815 (WP_085302322.1, 504 aa)
- Rfe, UDP-N-acetylmuramyl pentapeptide phosphotransferase/UDP-N-acetylglucosamine-1-phosphate transferase (COG0472; EC 2.7.8.13): G6N11_RS00745 (WP_109470097.1, 402 aa), G6N11_RS02820 (WP_085302358.1, 359 aa)
- MurG, UDP-N-acetylglucosamine:LPS N-acetylglucosamine transferase (COG0707; EC 2.4.1.227): G6N11_RS02835 (WP_174254764.1, 387 aa), G6N11_RS05860 (WP_163797036.1, 360 aa)
- MurI, Glutamate racemase (COG0796; EC 5.1.1.3): G6N11_RS04170 (WP_085302366.1, 281 aa)
- DdlA, D-alanine-D-alanine ligase (COG1181; EC 6.3.2.4): G6N11_RS08830 (WP_234793987.1, 364 aa)
- Alr, Alanine racemase (COG0787; EC 5.1.1.1): G6N11_RS10950 (WP_109561798.1, 380 aa)
